Thiamine diphosphate biosynthesis in Shimia litoralis

Class: Cofactor biosynthesis. Proteins placed by automatic annotation (unreviewed entries).

Sub-pathway: thiamine phosphate from 4-amino-2-methyl-5-diphosphomethylpyrimidine and 4-methyl-5-(2-phosphoethyl)-thiazole
Step 1 of 1: thiamine phosphate synthase (EC 2.5.1.3). Genes: FAP39_00020 (A0A4U7N919)
  2-[(2R,5Z)-2-carboxy-4-methylthiazol-5(2H)-ylidene]ethyl phosphate + 4-amino-2-methyl-5-(diphosphooxymethyl)pyrimidine + 2 H(+) = thiamine phosphate + CO2 + diphosphate [RHEA:47844]
  2-(2-carboxy-4-methylthiazol-5-yl)ethyl phosphate + 4-amino-2-methyl-5-(diphosphooxymethyl)pyrimidine + 2 H(+) = thiamine phosphate + CO2 + diphosphate [RHEA:47848]
  4-methyl-5-(2-phosphooxyethyl)-thiazole + 4-amino-2-methyl-5-(diphosphooxymethyl)pyrimidine + H(+) = thiamine phosphate + diphosphate [RHEA:22328]

Not placed at a step:
Member: phosphomethylpyrimidine synthase (EC 4.1.99.17). Genes: thiC (FAP39_00040, A0A4U7N8K0)
  5-amino-1-(5-phospho-beta-D-ribosyl)imidazole + S-adenosyl-L-methionine = 4-amino-2-methyl-5-(phosphooxymethyl)pyrimidine + CO + 5'-deoxyadenosine + formate + L-methionine + 3 H(+) [RHEA:24840]
Member: thiazole synthase (EC 2.8.1.10). Genes: thiG (FAP39_00025, A0A4U7N8J7)
  [ThiS sulfur-carrier protein]-C-terminal-Gly-aminoethanethioate + 2-iminoacetate + 1-deoxy-D-xylulose 5-phosphate = [ThiS sulfur-carrier protein]-C-terminal Gly-Gly + 2-[(2R,5Z)-2-carboxy-4-methylthiazol-5(2H)-ylidene]ethyl phosphate + 2 H2O + H(+) [RHEA:26297]
Other members. Genes: FAP39_00010 (A0A4U7N9B0)
